A KEGG organism pathway
Organism: Christensenella minuta (Prokaryotes > Bacteria > Clostridia > Christensenella)
The steps and any description are KEGG's general ones. This genome's genes are matched to them by orthology.

## Reactions
- D-Glucose 1-phosphate => dTDP-glucose. dTTP + D-Glucose 1-phosphate <=> Diphosphate + dTDP-glucose (R02328, EC 2.7.7.24). Catalysed by glucose-1-phosphate thymidylyltransferase: rfbA (B1H56_13530).
- dTDP-glucose => dTDP-4-oxo-6-deoxy-D-glucose. dTDP-glucose <=> dTDP-4-oxo-6-deoxy-D-glucose + H2O (R06513, EC 4.2.1.46). Catalysed by dTDP-glucose 4,6-dehydratase: rfbB (B1H56_13540).

## Compounds on the reference map, across all species
D-Glucose 1-phosphate; dTDP-glucose; dTDP-4-amino-4,6-dideoxy-D-glucose; Acarbose; dTDP-4-oxo-6-deoxy-D-glucose; Validamycin A; 2-epi-5-epi-Valiolone; 2-epi-5-epi-Valiolone 7-phosphate; 5-epi-Valiolone 7-phosphate; 5-epi-Valiolone; 2-Keto-5-epi-valiolone; Valienone; Valienone 7-phosphate; Salbostatin; Cetoniacytone A; Validoxylamine A; alpha-D-Sedoheptulopyranose 7-phosphate; Acarbose 7IV-phosphate; 5-epi-Valiolol 7-phosphate; 1-epi-Valienol 7-phosphate; 1,7-Diphospho-1-epi-valienol; NDP-1-epi-valienol 7-phosphate; dTDP-acarviose-7-phosphate; 1-epi-Valienol 1-phosphate; NDP-1-epi-valienol; Salbostatin 6'-phosphate; Validamine 7-phosphate; Validone 7-phosphate; Validoxylamine A 7'-phosphate; 2-Amino-5-epi-valiolone; 2-Aminovalienone; Cetoniacytone B; Validamycin B; Valienol 1-phosphate; GDP-valienol; Valienol 7-phosphate

The pathway described above: Acarbose and validamycin biosynthesis - Christensenella minuta
KEGG pathway cmiu00525
Class: Metabolism > Biosynthesis of other secondary metabolites

## Related pathways
- Pentose phosphate pathway; Amino sugar and nucleotide sugar metabolism
